MapMan bin: Cellular respiration > glycolysis > cytosolic glycolysis > phosphofructokinase activities > pyrophosphate-dependent phosphofructokinase
Species: Brassica rapa
Database: MapMan bin assignment (PLAZA 5.0)
Identifier: 2.1.1.1.2
Parent bin: Cellular respiration > glycolysis > cytosolic glycolysis > phosphofructokinase activities

Genes assigned to this bin (6):
BraA06t24135Z BraA06t24804Z BraA07t31750Z BraA08t34850Z BraA08t35229Z BraA09t38226Z
